Pathway: Bacterial secretion system - Nonlabens marinus
KEGG pathway nmf03070
Organism: Nonlabens marinus (Prokaryotes > Bacteria > Bacteroidota > Nonlabens)
Projected from a reference pathway through KEGG orthologs, so not all of it need apply to this organism.
Only part of this genome's gene assignments is listed here.
Class: Environmental Information Processing > Membrane transport

Gram-negative bacteria secrete a wide range of proteins whose functions include biogenesis of organelles, such as pilli and flagella, nutrient acquisition, virulence, and efflux of drugs and other toxins. Six distinct secretion systems have been shown to mediate protein export through the inner and outer membranes of Gram-negative bacteria. These pathways are highly conserved throughout the Gram-negative bacterial species. In Gram-positive bacteria, secreted proteins are commonly translocated across the single membrane by the Sec pathway or the two-arginine (Tat) pathway.

## Genes
* NMS_1760: preprotein translocase subunit SecA [K03070; EC 7.4.2.8]
* NMS_1471: preprotein translocase subunit SecE [K03073]
* NMS_1365: preprotein translocase subunit SecG [K03075]
* NMS_0216: preprotein translocase subunit SecY [K03076]
* NMS_0165: signal recognition particle subunit SRP54 [K03106; EC 3.6.5.4]
* NMS_1701: fused signal recognition particle receptor [K03110]
* NMS_1765: sec-independent protein translocase protein TatC [K03118]
* NMS_1558: preprotein translocase subunit YajC [K03210]
* NMS_2783: YidC/Oxa1 family membrane protein insertase [K03217]
* NMS_1526: SecD/SecF fusion protein [K12257]
* NMS_1086: outer membrane efflux protein precursor [K12340]
* NMS_1381: agglutination protein [K12340]
